Brucella sp. BE17
=================

Carbohydrate-active enzymes of this genome, by CAZy family (locus or protein name [GenBank protein]).
Taxonomy ID: 3142977
Lineage: cellular organisms; Bacteria; Pseudomonadati; Pseudomonadota; Alphaproteobacteria; Hyphomicrobiales; Brucellaceae; Brucella/Ochrobactrum group; Brucella; unclassified Brucella
Glycoside Hydrolases (GH) in 22 proteins; GlycosylTransferases (GT) in 34 proteins; Polysaccharide Lyases (PL) in 1 proteins; Carbohydrate Esterases (CE) in 3 proteins; Carbohydrate-Binding Modules (CBM) in 2 proteins

GH3
  AAIB41_04015 (NagZ) [XAL36584.1]
GH19
  AAIB41_04475 [XAL36666.1]
  AAIB41_13955 [XAL38119.1]
GH23
  AAIB41_08540 [XAL35362.1]
  AAIB41_15880 [XAL37222.1]
  AAIB41_06355 [XAL34964.1]
  AAIB41_01975 [XAL37008.1]
  AAIB41_17160 [XAL37448.1]
  AAIB41_10305 (fragment) [XAL35676.1]
  AAIB41_06070 [XAL34911.1]
GH25
  AAIB41_06105 [XAL34917.1]
  AAIB41_14370 [XAL38198.1]
GH102
  AAIB41_09475 [XAL35527.1]
GH103
  AAIB41_12215 [XAL37803.1]
  AAIB41_06110 [XAL34918.1]
  AAIB41_10125 [XAL35646.1]
  AAIB41_16550 [XAL37339.1]
GH108
  AAIB41_04120 [XAL37039.1]
GHnc
  AAIB41_15275 (fragment) [XAL37121.1]
  AAIB41_05100 [XAL36777.1]
GT2
  AAIB41_01315 [XAL36100.1]
  AAIB41_00225 [XAL35898.1]
  AAIB41_06150 [XAL34925.1]
  AAIB41_04180 [XAL36613.1]
  AAIB41_04785 [XAL36721.1]
GT2+GT4
  AAIB41_04750 [XAL36714.1]
GT2+GTnc
  AAIB41_01345 [XAL36106.1]
GT4
  AAIB41_04760 [XAL36716.1]
  AAIB41_03085 [XAL36422.1]
  AAIB41_01195 [XAL36078.1]
  AAIB41_04810 [XAL36726.1]
  AAIB41_06310 [XAL34955.1]
  AAIB41_04795 [XAL36723.1]
  AAIB41_01310 [XAL36099.1]
GT19
  AAIB41_04860 (LpxB) [XAL36734.1]
GT20
  AAIB41_12540 (OtsA) [XAL37865.1]
GT25
  AAIB41_01165 [XAL36073.1]
  AAIB41_00370 [XAL35924.1]
GT28
  AAIB41_06015 (MurG) [XAL34904.1]
GT30
  AAIB41_14830 (WaaA) [XAL38283.1]
GT32
  AAIB41_03350 [XAL36469.1]
GT51
  AAIB41_03835 [XAL36555.1]
  AAIB41_01700 [XAL36170.1]
  AAIB41_04725 (PbpC) [XAL36709.1]
  AAIB41_08080 [XAL35278.1]
  AAIB41_10565 [XAL35724.1]
GT83
  AAIB41_05615 [XAL36874.1]
GT84+GH189+GH94
  AAIB41_10520 [XAL35715.1]
GT119
  AAIB41_06020 (FtsW) [XAL34905.1]
GTnc
  AAIB41_01305 [XAL36098.1]
  AAIB41_00640 [XAL36987.1]
  AAIB41_04805 [XAL36725.1]
PLnc
  AAIB41_01200 [XAL36079.1]
CE9
  AAIB41_06805 (NagA) [XAL35051.1]
  AAIB41_15800 (fragment) [XAL37208.1]
CE11
  AAIB41_05980 (LpxC) [XAL34898.1]
CBM50
  AAIB41_03970 [XAL36575.1]
  AAIB41_00885 [XAL36023.1]